CMP-3-deoxy-D-manno-octulosonate biosynthesis in Epilithonimonas hungarica

Class: Nucleotide-sugar biosynthesis. Proteins placed by automatic annotation (unreviewed entries).

Sub-pathway: CMP-3-deoxy-D-manno-octulosonate from 3-deoxy-D-manno-octulosonate and CTP
Step 1 of 1: 3-deoxy-manno-octulosonate cytidylyltransferase (EC 2.7.7.38). Genes: kdsB (SAMN05421825_2635, A0A1G7RD68)
  3-deoxy-alpha-D-manno-oct-2-ulosonate + CTP = CMP-3-deoxy-beta-D-manno-octulosonate + diphosphate [RHEA:23448]
